Organism: Pseudomonas vancouverensis. Proteins placed by automatic annotation (unreviewed entries).

Sub-pathway: D-glyceraldehyde 3-phosphate and glycerone phosphate from D-glucose
Step 2 of 4: glucose-6-phosphate isomerase (EC 5.3.1.9). Genes: pgi (EIY72_23485, A0A1H2PI80)
  alpha-D-glucose 6-phosphate = beta-D-fructose 6-phosphate [RHEA:11816]
Step 4 of 4: fructose-bisphosphate aldolase (EC 4.1.2.13). Genes: fba (EIY72_05190, A0A1H2PFK4)
  beta-D-fructose 1,6-bisphosphate = D-glyceraldehyde 3-phosphate + dihydroxyacetone phosphate [RHEA:14729]

Sub-pathway: D-glyceraldehyde 3-phosphate from glycerone phosphate
Step 1 of 1: triose-phosphate isomerase (EC 5.3.1.1). Genes: tpiA (EIY72_20955, A0A1H2PAI8)
  D-glyceraldehyde 3-phosphate = dihydroxyacetone phosphate [RHEA:18585]

Sub-pathway: pyruvate from D-glyceraldehyde 3-phosphate
Step 2 of 5: phosphoglycerate kinase (EC 2.7.2.3). Genes: pgk (EIY72_05210, A0A1H2PGP0)
  (2R)-3-phosphoglycerate + ATP = (2R)-3-phospho-glyceroyl phosphate + ADP [RHEA:14801]
Step 3 of 5: phosphoglycerate mutase (2,3-diphosphoglycerate-dependent) (EC 5.4.2.11); phosphoglycerate mutase (2,3-diphosphoglycerate-independent) (EC 5.4.2.12). Genes: gpmI (EIY72_02630, A0A1H2PBX1)
  (2R)-2-phosphoglycerate = (2R)-3-phosphoglycerate [RHEA:15901]
Step 4 of 5: phosphopyruvate hydratase (EC 4.2.1.11). Genes: eno (EIY72_25390, A0A1H2M9W5)
  (2R)-2-phosphoglycerate = phosphoenolpyruvate + H2O [RHEA:10164]
Step 5 of 5: pyruvate kinase (EC 2.7.1.40). Genes: pyk (EIY72_28145, A0A1H2P327), pyk (EIY72_02005, A0A1H2P7Q5)
  pyruvate + ATP = phosphoenolpyruvate + ADP + H(+) [RHEA:18157]

Pathway: glycolysis (carbohydrate degradation) in Pseudomonas vancouverensis.
